beta-Alanine metabolism - Aminithiophilus ramosus
KEGG pathway aram00410
Organism: Aminithiophilus ramosus (Prokaryotes > Bacteria > Synergistota > Aminithiophilus)
Projected from a reference pathway through KEGG orthologs, so not all of it need apply to this organism.
Class: Metabolism > Metabolism of other amino acids

## Reactions
beta-Alanine <=> 3-Oxopropanoate. beta-Alanine + 2-Oxoglutarate <=> 3-Oxopropanoate + L-Glutamate (R00908, EC 2.6.1.19). Catalysed by 4-aminobutyrate aminotransferase: KAR29_05345.
beta-Alanine => Pantothenate. ATP + (R)-Pantoate + beta-Alanine <=> AMP + Diphosphate + Pantothenate (R02473, EC 6.3.2.1). Catalysed by pantoate--beta-alanine ligase: KAR29_01135.
L-Aspartate => beta-Alanine. L-Aspartate <=> beta-Alanine + CO2 (R00489, EC 4.1.1.11). Catalysed by aspartate 1-decarboxylase: KAR29_01130.
5,6-Dihydrouracil <=> Uracil. 5,6-Dihydrouracil + NAD+ <=> Uracil + NADH + H+ (R00977, EC 1.3.1.1). Catalysed by dihydropyrimidine dehydrogenase (NAD+) subunit PreA: preA (KAR29_08225).
5,6-Dihydrouracil <=> 3-Ureidopropionate. 5,6-Dihydrouracil + H2O <=> 3-Ureidopropionate (R02269, EC 3.5.2.2). Catalysed by dihydropyrimidinase: hydA (KAR29_01315).
